Sulfate assimilation in Endocarpon pusillum Z07020

Class: Sulfur metabolism. Proteins placed by automatic annotation (unreviewed entries).

Member: sulfate adenylyltransferase (EC 2.7.7.4); adenylyl-sulfate kinase (EC 2.7.1.25). Genes: MET3 (EPUS_08238, U1G3N9)
  sulfate + ATP + H(+) = adenosine 5'-phosphosulfate + diphosphate [RHEA:18133]
  adenosine 5'-phosphosulfate + ATP = 3'-phosphoadenylyl sulfate + ADP + H(+) [RHEA:24152]
